One subsystem of EMBL GEMs Sulfitobacter noctilucicola NB 77, a genome-scale metabolic model of Sulfitobacter noctilucicola NB 77: 13 reactions and 12 genes.
The model file names no subsystems; reactions are grouped by the subsystem or pathway that their identifiers have in BiGG, VMH, KEGG or MetaCyc, so a group may be only a fragment of its pathway.

- Sedoheptulose 1,7-bisphosphate ⇌ Dihydroxyacetone phosphate + D-Erythrose 4-phosphate in the cytosol. Sedoheptulose 1,7-bisphosphate D-glyceraldehyde-3-phosphate-lyase (EC 4.1.2.13), encoded by WP_025057275.1.
- Glyceraldehyde 3-phosphate + Sedoheptulose 7-phosphate ⇌ D-Erythrose 4-phosphate + D-Fructose 6-phosphate in the cytosol. Transaldolase (EC 2.2.1.2), encoded by WP_025056178.1.
- D-Erythrose 4-phosphate + D-Xylulose 5-phosphate ⇌ D-Fructose 6-phosphate + Glyceraldehyde 3-phosphate in the cytosol. Transketolase (EC 2.2.1.1), encoded by WP_025054033.1.
- Alpha-D-Ribose 5-phosphate + D-Xylulose 5-phosphate ⇌ Glyceraldehyde 3-phosphate + Sedoheptulose 7-phosphate in the cytosol. Transketolase (EC 2.2.1.1), encoded by WP_025054033.1.
- D-Glucose 6-phosphate + Nicotinamide adenine dinucleotide phosphate ⇌ 6-phospho-D-glucono-1,5-lactone + H+ + Nicotinamide adenine dinucleotide phosphate - reduced in the cytosol. Glucose 6-phosphate dehydrogenase (EC 1.1.1.49), encoded by WP_025057416.1.
- 6-phospho-D-glucono-1,5-lactone + H2O → 6-Phospho-D-gluconate + H+ in the cytosol. 6-phosphogluconolactonase (EC 3.1.1.31), encoded by WP_025057415.1.
- 6-Phospho-D-gluconate → 2-Dehydro-3-deoxy-D-gluconate 6-phosphate + H2O in the cytosol. 6-phosphogluconate dehydratase (EC 4.2.1.12), encoded by WP_025055896.1 or WP_025057145.1.
- 2-Dehydro-3-deoxy-D-gluconate 6-phosphate → Glyceraldehyde 3-phosphate + Pyruvate in the cytosol. 2-dehydro-3-deoxy-phosphogluconate aldolase (EC 4.1.2.55), encoded by WP_037969185.1.
- 6-Phospho-D-gluconate + Nicotinamide adenine dinucleotide phosphate → CO2 + Nicotinamide adenine dinucleotide phosphate - reduced + D-Ribulose 5-phosphate in the cytosol. Phosphogluconate dehydrogenase (EC 1.1.1.44), encoded by WP_025054352.1.
- D-Ribulose 5-phosphate ⇌ D-Xylulose 5-phosphate in the cytosol. Ribulose 5-phosphate 3-epimerase (EC 5.1.3.1), encoded by WP_025055859.1.
- Alpha-D-Ribose 5-phosphate ⇌ D-Ribulose 5-phosphate in the cytosol. Ribose-5-phosphate isomerase (EC 5.3.1.6), encoded by WP_025056865.1.
- D-Glucose 6-phosphate ⇌ Beta D glucose 6 phosphate in the cytosol. Glucose 6 phosphate isomerase (EC 5.3.1.9), encoded by WP_025057414.1.
- Nicotinamide adenine dinucleotide phosphate + Beta D glucose 6 phosphate → 6-phospho-D-glucono-1,5-lactone + H+ + Nicotinamide adenine dinucleotide phosphate - reduced in the cytosol. Beta-D-Glucose-6-phosphate NADP+ 1-oxoreductase (EC 1.1.1.49), encoded by WP_025057416.1.

Genes: WP_037969185.1, WP_025055896.1, WP_025057145.1, WP_025057275.1, WP_025057416.1, WP_025057414.1, WP_025054352.1, WP_025057415.1, WP_025055859.1, WP_025056865.1, WP_025056178.1, WP_025054033.1

Subsystem: Pentose phosphate pathway